MapMan bin: RNA processing > organelle machinery > plastidial mRNA stabilisation > ribonucleoprotein (CP31)
Species: Brassica napus
Database: MapMan bin assignment (PLAZA 5.0)
Identifier: 16.11.2.2
Parent bin: RNA processing > organelle machinery > plastidial mRNA stabilisation

Genes assigned to this bin (6):
A01p16080, A03p55500, A03p55520, A08p21380, C01p20070, C07p53770
